Glycosphingolipid biosynthesis - globo and isoglobo series - Aythya fuligula (tufted duck)
KEGG pathway aful00603
Organism: Aythya fuligula (tufted duck) (Eukaryotes > Animals > Birds > Anseriformes)
Projected from a reference pathway through KEGG orthologs, so not all of it need apply to this organism.
Class: Metabolism > Glycan biosynthesis and metabolism

Glycosphingolipid biosynthesis, globo-series, LacCer => Gb4Cer (module M00068, complete in this genome)
(1) Lactosylceramide => Globotriaosylceramide. UDP-D-galactose + Lactosylceramide <=> UDP + Globotriaosylceramide (R05960, EC 2.4.1.228). Catalysed by lactosylceramide 4-alpha-galactosyltransferase: A4GALT (116496629).
(2) Globotriaosylceramide => Globoside. UDP-N-acetyl-D-galactosamine + Globotriaosylceramide <=> UDP + Globoside (R05962, EC 2.4.1.79). Catalysed by galactosylgalactosylglucosylceramide beta-D-acetylgalactosaminyltransferase: B3GALNT1 (116492328).

Further reactions
  iGb3-Cer => iGb4-Cer. UDP-N-acetyl-D-galactosamine + iGb3-Cer <=> UDP + iGb4-Cer (R11321, EC 2.4.1.79). Catalysed by galactosylgalactosylglucosylceramide beta-D-acetylgalactosaminyltransferase: B3GALNT1.
  iGb4-Cer => (Gal)2 (GalNAc)2 (Glc)1 (Cer)1. UDP-N-acetyl-D-galactosamine + iGb4-Cer <=> UDP + G02977 (R11322, EC 2.4.1.88). Catalysed by globoside alpha-N-acetylgalactosaminyltransferase: GBGT1 (116496885).
  Globotriaosylceramide => Lactosylceramide. H2O + Globotriaosylceramide <=> D-Galactose + Lactosylceramide (R05961, EC 3.2.1.22). Catalysed by alpha-galactosidase: GLA (116494507).
  Globoside => Globotriaosylceramide. H2O + Globoside <=> N-Acetyl-D-galactosamine + Globotriaosylceramide (R05963, EC 3.2.1.52). Catalysed by hexosaminidase: HEXA (116493512), HEXB (116500697).
  Globoside => Galactosylgloboside. UDP-D-galactose + Globoside <=> UDP + Galactosylgloboside (R05964, EC 2.4.1.-). Catalysed by beta-1,3-galactosyltransferase 5: B3GALT5 (116496211).
  (Gal)4 (GalNAc)1 (Glc)1 (GlcNAc)1 (Cer)1 => (Gal)4 (GalNAc)1 (Glc)1 (GlcNAc)1 (LFuc)1 (Cer)1. GDP-L-fucose + G00103 <=> GDP + G00104 (R05904, EC 2.4.1.152). Catalysed by 4-galactosyl-N-acetylglucosaminide 3-alpha-L-fucosyltransferase: FUT9 (116487092).
  Galactosylgloboside => Monosialylgalactosylgloboside. CMP-N-acetylneuraminate + Galactosylgloboside <=> CMP + Monosialylgalactosylgloboside (R05967, EC 2.4.3.2). Catalysed by beta-galactoside alpha-2,3-sialyltransferase (sialyltransferase 4A): ST3GAL1 (116486098); beta-galactoside alpha-2,3-sialyltransferase (sialyltransferase 4B): ST3GAL2 (116494190).
  Monosialylgalactosylgloboside => V3(NeuAc)2-Gb5Cer. Monosialylgalactosylgloboside + CMP-N-acetylneuraminate <=> V3(NeuAc)2-Gb5Cer + CMP (R13175, EC 2.4.3.8). Catalysed by alpha-N-acetylneuraminate alpha-2,8-sialyltransferase (sialyltransferase 8A): ST8SIA1 (116502321).
  Globoside => Forssman antigen. UDP-N-acetyl-D-galactosamine + Globoside <=> UDP + Forssman antigen (R05965, EC 2.4.1.88). Catalysed by globoside alpha-N-acetylgalactosaminyltransferase: GBGT1.
  Forssman antigen => Globoside. H2O + Forssman antigen <=> N-Acetyl-D-galactosamine + Globoside (R05966, EC 3.2.1.49). Catalysed by alpha-N-acetylgalactosaminidase: NAGA (116501933).
  Globoside => IV4-alpha-Gal-Gb4Cer. UDP-D-galactose + Globoside <=> UDP + IV4-alpha-Gal-Gb4Cer (R11376, EC 2.4.1.228). Catalysed by lactosylceramide 4-alpha-galactosyltransferase: A4GALT.
  IV4-alpha-Gal-Gb4Cer => NORint. UDP-N-acetyl-D-galactosamine + IV4-alpha-Gal-Gb4Cer <=> UDP + NORint (R11379, EC 2.4.1.79). Catalysed by galactosylgalactosylglucosylceramide beta-D-acetylgalactosaminyltransferase: B3GALNT1.
  NORint => NOR2 antigen. UDP-D-galactose + NORint <=> UDP + NOR2 antigen (R11377, EC 2.4.1.228). Catalysed by lactosylceramide 4-alpha-galactosyltransferase: A4GALT.

Modules complete in this genome
  Glycosphingolipid biosynthesis, globo-series, LacCer => Gb4Cer (M00068)
